Organism: Polaribacter porphyrae. Proteins placed by automatic annotation (unreviewed entries).

Sub-pathway: S-adenosyl-L-methionine from L-methionine
Step 1 of 1: methionine adenosyltransferase (EC 2.5.1.6). Genes: metK (BTO18_09695, A0A2S7WPP2)
  L-methionine + ATP + H2O = S-adenosyl-L-methionine + phosphate + diphosphate [RHEA:21080]

Pathway: S-adenosyl-L-methionine biosynthesis (amino-acid biosynthesis) in Polaribacter porphyrae.
